One subsystem of Path2Models BMID000000141627, a genome-scale metabolic model of Anopheles gambiae str. PEST: 4 reactions and 6 genes.
The model assigns no subsystems; reactions are grouped by the KEGG pathway of their KEGG reaction, so a group may be only a fragment of its pathway. Arrows are two-way because the pipeline did not curate directions.

- 4-maleylacetoacetate <=> 4-fumarylacetoacetate(2-) in the intracellular. 4-Maleylacetoacetate cis-trans-isomerase (EC 5.2.1.2), encoded by AgaP_AGAP002898 or MetaCyc_GDCH_27655_MONOMER. KEGG R03181.
- H2O + 4-fumarylacetoacetate(2-) <=> H(+) + acetoacetate + fumarate(2-) in the intracellular. 4-fumarylacetoacetate fumarylhydrolase (EC 3.7.1.2), encoded by AgaP_AGAP005865 or MetaCyc_GDCH_31355_MONOMER. KEGG R01364.
- H(+) + 4-maleylacetoacetate <=> homogentisate + dioxygen in the intracellular. Homogentisate:oxygen 1,2-oxidoreductase (decyclizing) (EC 1.13.11.5), encoded by AgaP_AGAP009609 or MetaCyc_GDCH_22458_MONOMER. KEGG R02519.
- H2O + phenylacetaldehyde + NAD(+) <=> 2 H(+) + NADH(2-) + phenylacetate in the intracellular. Phenylacetaldehyde:NAD+ oxidoreductase (EC 1.2.1.39, 1.2.1.5), no gene assigned. KEGG R02536.

Subsystem: Styrene degradation